A KEGG organism pathway
Organism: Modestobacter italicus (Prokaryotes > Bacteria > Actinomycetota > Modestobacter)
Derived from the reference map by orthology, which does not show that the pathway is active here.

Reaction sequence 1
(1) Nitrate <=> Nitrite. Nitrite + Acceptor + H2O <=> Nitrate + Reduced acceptor (R00798, EC 1.7.99.-). Catalysed by assimilatory nitrate reductase catalytic subunit: nasC (MODMU_3240).
(2) Nitrite => Ammonia. Ammonia + 3 NAD+ + 2 H2O <=> Nitrite + 3 NADH + 3 H+ (R00787, EC 1.7.1.4). Catalysed by nitrite reductase [NAD(P)H] large subunit: nasD (MODMU_3239). Alternatively: Ammonia + 3 NADP+ + 2 H2O <=> Nitrite + 3 NADPH + 3 H+ (R00789, EC 1.7.1.4). Catalysed by nitrite reductase [NAD(P)H] large subunit: nasD.

Further reactions
* Carbamoyl phosphate => Carbamate. ATP + Carbamate <=> ADP + Carbamoyl phosphate (R01395, EC 2.7.2.2). Catalysed by carbamate kinase: arcC (MODMU_0177).
* Ammonia => L-Glutamine. ATP + L-Glutamate + Ammonia <=> ADP + Orthophosphate + L-Glutamine (R00253, EC 6.3.1.2). Catalysed by glutamine synthetase: glnA (MODMU_1959), glnA (MODMU_1901), glnA (MODMU_1914), glnA (MODMU_3978).
* L-Glutamate <=> Ammonia. L-Glutamate + NAD+ + H2O <=> 2-Oxoglutarate + Ammonia + NADH + H+ (R00243, EC 1.4.1.2). Catalysed by glutamate dehydrogenase: gdh (MODMU_5503).
* L-Glutamate <=> Ammonia. L-Glutamate + NADP+ + H2O <=> 2-Oxoglutarate + Ammonia + NADPH + H+ (R00248, EC 1.4.1.13). Catalysed by glutamate synthase (NADPH) large chain: gltB (MODMU_3403); glutamate synthase (NADPH) small chain: gltD (MODMU_3402).
* L-Glutamine => L-Glutamate. 2 L-Glutamate + NADP+ <=> L-Glutamine + 2-Oxoglutarate + NADPH + H+ (R00114, EC 1.4.1.13). Catalysed by glutamate synthase (NADPH) large chain: gltB; glutamate synthase (NADPH) small chain: gltD.
* CO2 => HCO3-. HCO3- + H+ <=> CO2 + H2O (R10092, EC 4.2.1.1). Catalysed by carbonic anhydrase: can (MODMU_4878), MODMU_2151.
* 2-Nitropropane => Nitrite. Ethylnitronate + Oxygen + Reduced FMN <=> Acetaldehyde + Nitrite + FMN + H2O (R00025, EC 1.13.12.16). Catalysed by nitronate monooxygenase: MODMU_5273.
* Formamide => Ammonia + Formate. Formamide + H2O <=> Formate + Ammonia (R00524, EC 3.5.1.49). Catalysed by formamidase: fmdA (MODMU_4059).

Other genes on the map
* MODMU_3233: Major facilitator superfamily MFS_1 (Nitrate/nitrite transporter) [K02575]

Name of this pathway: Nitrogen metabolism - Modestobacter italicus
KEGG pathway mmar00910
Class: Metabolism > Energy metabolism
